Organism: Brassica oleracea
Source: MapMan bin assignment (PLAZA 5.0)

Genes assigned to this bin (2):
- BolC2t10762H
- BolC7t43492H

MapMan bin: Lipid metabolism > lipid degradation > sphingolipid degradation > ceramidase activities > alkaline ceramidase (TOD1)
Identifier: 5.7.5.2.3
Parent bin: Lipid metabolism > lipid degradation > sphingolipid degradation > ceramidase activities
